# Solyc09g008810.2 targets

Organism: Solanum lycopersicum
Source: PlantRegMap
Method: promoter motif matches that lie in conserved elements or pass the FunTFBS conservation filter

Targets with a functional binding site (FunTFBS) (7):
Solyc12g021260.1, Rab11a, PDH, Solyc03g044200.2, Solyc05g047400.1, Solyc03g082580.2, Solyc03g005670.2

Targets with a motif in a conserved element (49):
Solyc11g017340.1, Solyc04g014380.2, Solyc02g014800.1, Solyc12g036670.1, Solyc06g068150.2, Solyc05g014290.2, Solyc05g024120.1, Solyc10g085120.1, Solyc03g112670.2, Solyc03g119320.1, Solyc11g007960.1, Solyc09g061250.2, Solyc12g096970.1, WRKY41, Solyc02g091810.1, Solyc08g021960.2, Solyc04g077730.1, Solyc08g076860.2, Solyc12g035980.1, AMT1-3, Solyc01g105340.2, Solyc01g006330.2, Solyc02g036280.2, Solyc07g005990.2, Solyc08g077630.2,
sbt3, Solyc10g005120.1, Solyc02g070260.2, Solyc06g065260.2, Solyc10g078590.1, Solyc06g007620.2, Solyc12g042740.1, Solyc07g066560.1, Solyc01g007300.1, Solyc10g047950.1, Solyc09g089870.2, Solyc02g072170.2, Solyc11g006900.1, Solyc01g112140.2, Solyc10g051110.1, Solyc09g011190.1, Solyc02g078950.2, Solyc08g006530.2, Solyc03g097430.1, Solyc08g076730.2, Solyc02g081850.2, Solyc02g091170.2, Solyc02g077950.1, Solyc02g092570.1
